Complex: Predicted complex COQ6-GATB-GATC-QRSL1
Organism: Homo sapiens
Complex Portal accession: CPX-23600

Components:
GATC (Glutamyl-tRNA(Gln) amidotransferase subunit C, mitochondrial, UniProt O43716)
GATB (Glutamyl-tRNA(Gln) amidotransferase subunit B, mitochondrial, UniProt O75879)
QRSL1 (Glutamyl-tRNA(Gln) amidotransferase subunit A, mitochondrial, UniProt Q9H0R6)
COQ6 (Ubiquinone biosynthesis monooxygenase COQ6, mitochondrial, UniProt Q9Y2Z9)

hu.MAP: huMAP3_04642.1
Evidence: machine learning method evidence used in automatic assertion (ECO:0008004)